Pathway: Benzoate degradation - Candidatus Fluviicola riflensis
KEGG pathway flu00362
Organism: Candidatus Fluviicola riflensis (Prokaryotes > Bacteria > Bacteroidota > Fluviicola)
Derived from the reference map by orthology, which does not show that the pathway is active here.
Class: Metabolism > Xenobiotics biodegradation and metabolism

Reactions
* 2-Hydroxymuconate semialdehyde => 2-Hydroxymuconate. 2-Hydroxymuconate semialdehyde + NAD+ + H2O <=> 2-Hydroxymuconate + NADH + H+ (R02762, EC 1.2.1.85). Catalysed by aminomuconate-semialdehyde/2-hydroxymuconate-6-semialdehyde dehydrogenase: CHH17_18090.
* 3-Oxoadipyl-CoA => Succinyl-CoA + Acetyl-CoA. Succinyl-CoA + Acetyl-CoA <=> CoA + 3-Oxoadipyl-CoA (R00829, EC 2.3.1.16, 2.3.1.174). Catalysed by acetyl-CoA acyltransferase: CHH17_03080; 3-oxoadipyl-CoA thiolase: pcaF (CHH17_05230).
* 3-Hydroxypimeloyl-CoA => 3-Oxopimeloyl-CoA. 3-Hydroxypimeloyl-CoA + NAD+ <=> 3-Oxopimeloyl-CoA + NADH + H+ (R05305, EC 1.1.1.35). Catalysed by 3-hydroxyacyl-CoA dehydrogenase: CHH17_03085.
* 3-Oxopimeloyl-CoA => Glutaryl-CoA. 3-Oxopimeloyl-CoA + CoA <=> Glutaryl-CoA + Acetyl-CoA (R05586, EC 2.3.1.16). Catalysed by acetyl-CoA acyltransferase: CHH17_03080.
* Glutaryl-CoA => Crotonoyl-CoA. Glutaryl-CoA + Electron-transferring flavoprotein <=> Crotonoyl-CoA + Reduced electron-transferring flavoprotein + CO2 (R02488, EC 1.3.8.6). Catalysed by glutaryl-CoA dehydrogenase: CHH17_18185.
* (S)-3-Hydroxybutanoyl-CoA => Acetoacetyl-CoA. (S)-3-Hydroxybutanoyl-CoA + NADP+ <=> Acetoacetyl-CoA + NADPH + H+ (R01976, EC 1.1.1.157). Catalysed by 3-hydroxybutyryl-CoA dehydrogenase: CHH17_03280, CHH17_05515.
* Acetoacetyl-CoA => Acetyl-CoA. 2 Acetyl-CoA <=> CoA + Acetoacetyl-CoA (R00238, EC 2.3.1.16, 2.3.1.9). Catalysed by acetyl-CoA C-acetyltransferase: CHH17_07525; acetyl-CoA acyltransferase: CHH17_03080.
